Pyruvate fermentation in Pisciglobus halotolerans

Class: Fermentation. Proteins placed by automatic annotation (unreviewed entries).

Sub-pathway: formate from pyruvate
Step 1 of 1: formate C-acetyltransferase (EC 2.3.1.54). Genes: SAMN04489868_10567 (A0A1I3BBK3)
  formate + acetyl-CoA = pyruvate + CoA [RHEA:11844]
